Methylamine degradation in Saccharomonospora marina XMU15

Class: One-carbon metabolism. Proteins placed by automatic annotation (unreviewed entries).

Other members. Genes: SacmaDRAFT_1104 (H5WWA7)
